S-adenosyl-L-methionine biosynthesis in Symbiodinium necroappetens

Class: Amino-acid biosynthesis. Proteins placed by automatic annotation (unreviewed entries).

Sub-pathway: S-adenosyl-L-methionine from L-methionine
Step 1 of 1: methionine adenosyltransferase (EC 2.5.1.6). Genes: SAMS2 (SNEC2469_LOCUS23375, A0A812YSV3)
  L-methionine + ATP + H2O = S-adenosyl-L-methionine + phosphate + diphosphate [RHEA:21080]

Not placed at a step:
Other members. Genes: SAM2 (SNEC2469_LOCUS942, A0A812IVA0), mat2b (SNEC2469_LOCUS9707, A0A812Q609), SAMS2 (SNEC2469_LOCUS17498, A0A812V614), Mat2b (SNEC2469_LOCUS30525, A0A813BFZ8)
